MapMan bin: Protein homeostasis > proteolysis > metallopeptidase activities > FtsH endopeptidase activities > FtsH plastidial protease complexes > component FtsH1/2/5/6/8
Species: Quercus lobata
Database: MapMan bin assignment (PLAZA 5.0)
Identifier: 19.4.5.8.2.1
Parent bin: Protein homeostasis > proteolysis > metallopeptidase activities > FtsH endopeptidase activities > FtsH plastidial protease complexes

Genes assigned to this bin (3):
- FTSH6 (FTSH protease 6)
- LOC115958469 (ATP-dependent zinc metalloprotease FTSH 2, chloroplastic)
- VAR1 (FtsH extracellular protease family)
